Glycine, serine, alanine, and threonine metabolism in Catenibacterium mitsuokai ERR1022284
Subsystem of AGORA2 Catenibacterium mitsuokai ERR1022284, a genome-scale metabolic model of Catenibacterium mitsuokai ERR1022284, version 2.01. It holds 18 reactions and 33 genes.

1. aspartate kinase, irreversible
   L-aspartate + ATP => 4-Phospho-L-aspartate + ADP  (cytosol)
   Genes: ERR1022284.contigs.RAST.CDS.3087 or ERR1022284.contigs.RAST.CDS.2344 or ERR1022284.contigs.RAST.CDS.4117 or ERR1022284.contigs.RAST.CDS.1531 or ERR1022284.contigs.RAST.CDS.5046

2. aspartate-semialdehyde dehydrogenase, EC 1.2.1.11
   L-Aspartate 4-semialdehyde + Nicotinamide adenine dinucleotide phosphate + hydrogenphosphate <=> 4-Phospho-L-aspartate + proton + Nicotinamide adenine dinucleotide phosphate - reduced  (cytosol)
   Genes: ERR1022284.contigs.RAST.CDS.5049 or ERR1022284.contigs.RAST.CDS.2951 or ERR1022284.contigs.RAST.CDS.2913

3. Choline sulfate sulfohydrolase, EC 3.1.6.6
   Choline sulfate + Water => Choline + proton + sulfate  (cytosol)
   Genes: ERR1022284.contigs.RAST.CDS.5824

4. homoserine dehydrogenase (NADH), EC 1.1.1.3
   L-homoserine + Nicotinamide adenine dinucleotide <=> L-Aspartate 4-semialdehyde + proton + Nicotinamide adenine dinucleotide - reduced  (cytosol)
   Genes: ERR1022284.contigs.RAST.CDS.4117 or ERR1022284.contigs.RAST.CDS.2490

5. homoserine dehydrogenase (NADPH), EC 1.1.1.3
   L-homoserine + Nicotinamide adenine dinucleotide phosphate <=> L-Aspartate 4-semialdehyde + proton + Nicotinamide adenine dinucleotide phosphate - reduced  (cytosol)
   Genes: ERR1022284.contigs.RAST.CDS.4117 or ERR1022284.contigs.RAST.CDS.2490

6. homoserine kinase, EC 2.7.1.39
   ATP + L-homoserine => ADP + proton + O-phosphonato-L-homoserine(2-)  (cytosol)
   Genes: ERR1022284.contigs.RAST.CDS.1927

7. Threonine Synthase, EC 4.2.3.1
   Water + O-phosphonato-L-homoserine(2-) => hydrogenphosphate + L-threonine  (cytosol)
   Genes: ERR1022284.contigs.RAST.CDS.1928 or ERR1022284.contigs.RAST.CDS.4119

8. Threonine aldolase
   L-threonine => Acetaldehyde + Glycine  (cytosol)
   Genes: ERR1022284.contigs.RAST.CDS.1518 or ERR1022284.contigs.RAST.CDS.4539

9. glycine-cleavage complex, EC 1.4.4.2
   Glycine + proton + Lipoylprotein => S-Aminomethyldihydrolipoylprotein + Carbon dioxide  (cytosol)
   Genes: ERR1022284.contigs.RAST.CDS.5022

10. glycine cleavage complex, EC 2.1.2.10
   S-Aminomethyldihydrolipoylprotein + 5,6,7,8-Tetrahydrofolate => Dihydrolipolprotein + 5,10-Methylenetetrahydrofolate + Ammonium  (cytosol)
   Genes: ERR1022284.contigs.RAST.CDS.6073 and ERR1022284.contigs.RAST.CDS.4481

11. glycine-cleavage complex, EC 1.8.1.4
   Dihydrolipolprotein + Nicotinamide adenine dinucleotide => proton + Lipoylprotein + Nicotinamide adenine dinucleotide - reduced  (cytosol)
   Genes: ERR1022284.contigs.RAST.CDS.5598 or (ERR1022284.contigs.RAST.CDS.6073 and ERR1022284.contigs.RAST.CDS.5022) or (unknown gene and ERR1022284.contigs.RAST.CDS.6073 and unknown gene)

12. Glycine Hydroxymethyltransferase, Reversible, EC 2.1.2.1
   L-serine + 5,6,7,8-Tetrahydrofolate <=> Glycine + Water + 5,10-Methylenetetrahydrofolate  (cytosol)
   Genes: ERR1022284.contigs.RAST.CDS.5362 or ERR1022284.contigs.RAST.CDS.1387

13. glycine C-acetyltransferase, EC 2.3.1.29
   Acetyl-CoA + Glycine <=> L-2-amino-3-oxobutanoic acid + Coenzyme A  (cytosol)
   Genes: ERR1022284.contigs.RAST.CDS.2347

14. L-threonine dehydrogenase, EC 1.1.1.103
   Nicotinamide adenine dinucleotide + L-threonine => L-2-amino-3-oxobutanoic acid + proton + Nicotinamide adenine dinucleotide - reduced  (cytosol)
   Genes: ERR1022284.contigs.RAST.CDS.2348

15. L-Threonine Deaminase, EC 4.3.1.19
   L-threonine => 2-Oxobutanoate + Ammonium  (cytosol)
   Genes: ERR1022284.contigs.RAST.CDS.749

16. 3-Phospho-D-glycerateNAD+ 2-oxidoreductase, EC 1.1.1.95
   3-Phospho-D-glycerate + Nicotinamide adenine dinucleotide <=> 3-phosphonatooxypyruvate(3-) + proton + Nicotinamide adenine dinucleotide - reduced  (cytosol)
   Genes: ERR1022284.contigs.RAST.CDS.4903 or ERR1022284.contigs.RAST.CDS.1574 or ERR1022284.contigs.RAST.CDS.5086 or ERR1022284.contigs.RAST.CDS.5004 or ERR1022284.contigs.RAST.CDS.990

17. Phosphoserine Transaminase, EC 2.6.1.52
   3-phosphonatooxypyruvate(3-) + L-glutamate => 2-Oxoglutarate + O-Phospho-L-serine  (cytosol)
   Genes: ERR1022284.contigs.RAST.CDS.5003 or ERR1022284.contigs.RAST.CDS.78

18. Phosphoserine Phosphatase (L-Serine), EC 3.1.3.3
   Water + O-Phospho-L-serine => hydrogenphosphate + L-serine  (cytosol)
   Genes: ERR1022284.contigs.RAST.CDS.3582 or ERR1022284.contigs.RAST.CDS.2615

Genes: ERR1022284.contigs.RAST.CDS.5049, ERR1022284.contigs.RAST.CDS.2951, ERR1022284.contigs.RAST.CDS.2913, ERR1022284.contigs.RAST.CDS.3087, ERR1022284.contigs.RAST.CDS.2344, ERR1022284.contigs.RAST.CDS.4117, ERR1022284.contigs.RAST.CDS.1531, ERR1022284.contigs.RAST.CDS.5046, ERR1022284.contigs.RAST.CDS.5824, ERR1022284.contigs.RAST.CDS.5022, ERR1022284.contigs.RAST.CDS.6073, ERR1022284.contigs.RAST.CDS.4481, ERR1022284.contigs.RAST.CDS.5598, ERR1022284.contigs.RAST.CDS.5362, ERR1022284.contigs.RAST.CDS.1387, ERR1022284.contigs.RAST.CDS.2347, ERR1022284.contigs.RAST.CDS.2490, ERR1022284.contigs.RAST.CDS.1927, ERR1022284.contigs.RAST.CDS.4903, ERR1022284.contigs.RAST.CDS.1574, ERR1022284.contigs.RAST.CDS.5086, ERR1022284.contigs.RAST.CDS.5004, ERR1022284.contigs.RAST.CDS.990, ERR1022284.contigs.RAST.CDS.5003, ERR1022284.contigs.RAST.CDS.78, ERR1022284.contigs.RAST.CDS.3582, ERR1022284.contigs.RAST.CDS.2615, ERR1022284.contigs.RAST.CDS.1518, ERR1022284.contigs.RAST.CDS.4539, ERR1022284.contigs.RAST.CDS.2348, ERR1022284.contigs.RAST.CDS.749, ERR1022284.contigs.RAST.CDS.1928, ERR1022284.contigs.RAST.CDS.4119